One subsystem of Path2Models BMID000000141242, a genome-scale metabolic model of Helicobacter acinonychis (strain Sheeba): 27 reactions and 17 genes.
The model assigns no subsystems; reactions are grouped by the KEGG pathway of their KEGG reaction, so a group may be only a fragment of its pathway. Arrows are two-way because the pipeline did not curate directions.

1. L-serine hydro-lyase [adding 1-C-(indol-3-yl)glycerol 3-phosphate; L-tryptophan and glyceraldehyde-3-phosphate-forming], EC 4.2.1.20
   H2O + D-glyceraldehyde 3-phosphate + L-tryptophan zwitterion <-> L-serine + (1S,2R)-1-C-(indol-3-yl)glycerol 3-phosphate(2-)  (intracellular)
   Genes: trpA [Hac_0013] or trpB [Hac_0014]

2. (1S,2R)-1-C-(indol-3-yl)glycerol 3-phosphate D-glyceraldehyde-3-phosphate-lyase, EC 4.1.2.8, 4.2.1.20
   indole + D-glyceraldehyde 3-phosphate <-> (1S,2R)-1-C-(indol-3-yl)glycerol 3-phosphate(2-)  (intracellular)
   Genes: trpA [Hac_0013]

3. 1-(2-Carboxyphenylamino)-1-deoxy-D-ribulose-5-phosphate carboxy-lyase(cyclizing), EC 4.1.1.48
   H(+) + 1-(2-carboxylatophenylamino)-1-deoxy-D-ribulose 5-phosphate(3-) <-> CO(2) + H2O + (1S,2R)-1-C-(indol-3-yl)glycerol 3-phosphate(2-)  (intracellular)
   Genes: trpCF [Hac_0015] or HAC_RS02365 [Hac_0534]

4. Prephenate:NAD+ oxidoreductase(decarboxylating), EC 1.3.1.12, 1.3.1.43, 1.3.1.52
   prephenate + NAD(+) <-> NADH(2-) + CO(2) + 3-(4-hydroxyphenyl)pyruvate  (intracellular)
   Genes: HAC_RS00265 [Hac_0058]

5. L-tyrosine:2-oxoglutarate aminotransferase, EC 2.6.1.1, 2.6.1.5, 2.6.1.57, 2.6.1.9
   2-oxoglutarate + L-tyrosine zwitterion <-> 3-(4-hydroxyphenyl)pyruvate + L-glutamate  (intracellular)
   Genes: HAC_RS03685 [Hac_0856]

6. Prephenate:NADP+ oxidoreductase(decarboxylating), EC 1.3.1.13, 1.3.1.43
   CO(2) + 3-(4-hydroxyphenyl)pyruvate + NADPH <-> NADP(+) + prephenate  (intracellular)
   Genes: HAC_RS00265 [Hac_0058]

7. Shikimate:NADP+ 3-oxidoreductase, EC 1.1.1.25, 1.1.1.282
   H(+) + NADPH + 3-Dehydroshikimate <-> NADP(+) + shikimate  (intracellular)
   Genes: HAC_RS01065 [Hac_0244]

8. ATP:shikimate 3-phosphotransferase, EC 2.7.1.71
   H(+) + 3-phosphoshikimate + ADP <-> ATP + shikimate  (intracellular)
   Genes: HAC_RS01525 [Hac_0340]

9. Shikimate:pyrroloquinoline-quinone 3-oxidoreductase, EC 1.1.5.8, 1.1.99.25
   3-Dehydroshikimate + pyrroloquinoline quinol(3-) <-> pyrroloquinoline quinone + shikimate  (intracellular)
   Genes: HAC_RS01065 [Hac_0244]

10. shikimate:NAD+ 3-oxidoreductase, EC 1.1.1.-, 1.1.1.25, 1.1.1.282
   H(+) + NADH(2-) + 3-Dehydroshikimate <-> shikimate + NAD(+)  (intracellular)
   Genes: HAC_RS01065 [Hac_0244]

11. L-phenylalanine:NAD+ oxidoreductase (deaminating), EC 1.4.1.20, 1.4.1.9
   H2O + NAD(+) + L-phenylalanine <-> H(+) + NADH(2-) + NH4(+) + keto-phenylpyruvate  (intracellular)
   Genes: HAC_RS03685 [Hac_0856]

12. chorismate pyruvate-lyase (amino-accepting; anthranilate-forming), EC 4.1.3.27
   H(+) + anthranilate + H2O + pyruvate <-> NH4(+) + chorismate(2-)  (intracellular)
   Genes: HAC_RS00080 [Hac_0017] or trpE [Hac_0018]

13. 5-O-(1-Carboxyvinyl)-3-phosphoshikimate phosphate-lyase (chorismate-forming), EC 4.2.3.5
   chorismate(2-) + phosphate <-> 5-O-(1-carboxylatovinyl)-3-phosphonatoshikimate  (intracellular)
   Genes: aroC [Hac_0848]

14. Phosphoenolpyruvate:3-phosphoshikimate 5-O-(1-carboxyvinyl)-transferase, EC 2.5.1.19
   3-phosphoshikimate + phosphoenolpyruvate <-> 5-O-(1-carboxylatovinyl)-3-phosphonatoshikimate + phosphate  (intracellular)
   Genes: aroA [Hac_0459]

15. Chorismate pyruvate-lyase (amino-accepting), EC 4.1.3.27
   H(+) + anthranilate + pyruvate + L-glutamate <-> chorismate(2-) + L-glutamine zwitterion  (intracellular)
   Genes: HAC_RS00080 [Hac_0017] or trpE [Hac_0018]

16. Chorismate pyruvatemutase, EC 5.4.99.5
   chorismate(2-) <-> prephenate  (intracellular)
   Genes: HAC_RS02440 [Hac_0551]

17. L-Phenylalanine:oxygen oxidoreductase (deaminating), EC 1.4.3.2
   H2O + dioxygen + L-phenylalanine <-> NH4(+) + keto-phenylpyruvate + hydrogen peroxide  (intracellular)
   Genes: HAC_RS03685 [Hac_0856]

18. L-Tyrosine:oxygen oxidoreductase (deaminating), EC 1.4.3.2
   H(+) + H2O + dioxygen + L-tyrosine zwitterion <-> H(+) + NH4(+) + 3-(4-hydroxyphenyl)pyruvate + hydrogen peroxide  (intracellular)
   Genes: HAC_RS03685 [Hac_0856]

19. L-tyrosine:pyruvate aminotransferase, EC 2.6.1.58
   pyruvate + L-tyrosine zwitterion <-> 3-(4-hydroxyphenyl)pyruvate + L-alanine zwitterion  (intracellular)
   Genes: HAC_RS03685 [Hac_0856]

20. L-phenylalanine:pyruvate aminotransferase, EC 2.6.1.58
   pyruvate + L-phenylalanine <-> keto-phenylpyruvate + L-alanine zwitterion  (intracellular)
   Genes: HAC_RS03685 [Hac_0856]

21. L-Phenylalanine:2-oxoglutarate aminotransferase, EC 2.6.1.1, 2.6.1.24, 2.6.1.42, 2.6.1.5, 2.6.1.57, 2.6.1.58, 2.6.1.60, 2.6.1.7, 2.6.1.9
   2-oxoglutarate + L-phenylalanine <-> keto-phenylpyruvate + L-glutamate  (intracellular)
   Genes: HAC_RS03685 [Hac_0856]

22. L-serine hydro-lyase (adding indole; L-tryptophan-forming), EC 4.2.1.122, 4.2.1.20
   H2O + L-tryptophan zwitterion <-> indole + L-serine  (intracellular)
   Genes: trpB [Hac_0014] or trpA [Hac_0013]

23. Phosphoenolpyruvate:D-erythrose-4-phosphate C-(1-carboxyvinyl)transferase (phosphate hydrolysing, 2-carboxy-2-oxoethyl-forming), EC 2.5.1.54, 4.1.2.15
   H2O + D-erythrose 4-phosphate(2-) + phosphoenolpyruvate <-> 7-phospho-2-dehydro-3-deoxy-D-arabino-heptonate + phosphate  (intracellular)
   Genes: HAC_RS01420 [Hac_0314]

24. 2-Dehydro-3-deoxy-D-arabino-heptonate 7-phosphate phosphate-lyase (cyclyzing), EC 4.2.3.4, 4.6.1.3
   (-)-3-dehydroquinate + phosphate <-> 7-phospho-2-dehydro-3-deoxy-D-arabino-heptonate  (intracellular)
   Genes: aroB [Hac_0543]

25. N-(5-Phospho-D-ribosyl)anthranilate:pyrophosphate phosphoribosyl-transferase, EC 2.4.2.18
   anthranilate + 5-phosphoribosyl diphosphate <-> diphosphate(3-) + N-(5-phosphonato-beta-D-ribosyl)anthranilate  (intracellular)
   Genes: trpD [Hac_0016]

26. N-(5-Phospho-beta-D-ribosyl)anthranilate ketol-isomerase, EC 5.3.1.24
   N-(5-phosphonato-beta-D-ribosyl)anthranilate <-> 1-(2-carboxylatophenylamino)-1-deoxy-D-ribulose 5-phosphate(3-)  (intracellular)
   Genes: trpCF [Hac_0015]

27. 3-Dehydroquinate hydro-lyase, EC 4.2.1.10
   H2O + 3-Dehydroshikimate <-> (-)-3-dehydroquinate  (intracellular)
   Genes: aroQ [Hac_1142]

Subsystem: Phenylalanine, tyrosine and tryptophan biosynthesis